Cellular respiration > oxidative phosphorylation > cytochrome c > CCM cytochrome c maturation system (system I)
Sorghum bicolor, MapMan bin assignment (PLAZA 5.0)

Identifier: 2.4.4.2
Parent bin: Cellular respiration > oxidative phosphorylation > cytochrome c
Child terms with annotated genes: Cellular respiration > oxidative phosphorylation > cytochrome c > CCM cytochrome c maturation system (system I) > CcmABC complex (3); Cellular respiration > oxidative phosphorylation > cytochrome c > CCM cytochrome c maturation system (system I) > heme chaperone (CcmE) (1); Cellular respiration > oxidative phosphorylation > cytochrome c > CCM cytochrome c maturation system (system I) > apocytochrome-heme assembly complex (1)

Cellular respiration > oxidative phosphorylation > cytochrome c > CCM cytochrome c maturation system (system I) > CcmABC complex (3):
LOC8074734 Sobic.001G506200 Sobic.006G223700

Cellular respiration > oxidative phosphorylation > cytochrome c > CCM cytochrome c maturation system (system I) > heme chaperone (CcmE) (1):
LOC8058783

Cellular respiration > oxidative phosphorylation > cytochrome c > CCM cytochrome c maturation system (system I) > apocytochrome-heme assembly complex (1):
- LOC8080397 (cytochrome c-type biogenesis CcmH-like mitochondrial protein)
